One subsystem of EMBL GEMs Bacillus niacini NBRC 15566, a genome-scale metabolic model of Bacillus niacini NBRC 15566: 7 reactions and 9 genes.
The model file names no subsystems; reactions are grouped by the subsystem or pathway that their identifiers have in BiGG, VMH, KEGG or MetaCyc, so a group may be only a fragment of its pathway.

1. 3-hydroxyacyl-CoA dehydratase (3-hydroxyisobutyryl-CoA) (mitochondria), EC 4.2.1.17
   H2O + 2-Methylprop-2-enoyl-CoA → (S)-3-Hydroxyisobutyryl-CoA  (cytosol)

2. 2 Methylprop 2 enoyl CoA  2 Methylbut 2 enoyl CoA, EC 4.2.1.17
   H2O + Trans-2-Methylbut-2-enoyl-CoA ⇌ (S)-3-Hydroxy-2-methylbutyryl-CoA  (cytosol)
   Genes: ACN6MT_RS11810 or WP_034677491.1

3. 3 hydroxyacyl CoA dehydrogenase  2 Methylacetoacetyl CoA, EC 1.1.1.35
   Nicotinamide adenine dinucleotide + (S)-3-Hydroxy-2-methylbutyryl-CoA ⇌ H+ + Nicotinamide adenine dinucleotide - reduced + 2-Methyl-3-acetoacetyl-CoA  (cytosol)
   Genes: WP_034673689.1

4. 2-Methylacetyl-CoA thiolase, EC 2.3.1.9
   Coenzyme A + 2-Methyl-3-acetoacetyl-CoA → Acetyl-CoA + Propanoyl-CoA  (cytosol)
   Genes: WP_034673222.1 or ACN6MT_RS09870

5. 2-oxoisovalerate dehydrogenase (acylating; 4-methyl-2-oxopentaoate), EC 1.2.1.25
   4-Methyl-2-oxopentanoate + Coenzyme A + Nicotinamide adenine dinucleotide → CO2 + Nicotinamide adenine dinucleotide - reduced + Isovaleryl-CoA  (cytosol)
   Genes: WP_034673147.1 and WP_034673149.1 and WP_034673152.1 and WP_034673154.1

6. 2-oxoisovalerate dehydrogenase (acylating; 3-methyl-2-oxobutanoate), EC 1.2.1.25
   3-Methyl-2-oxobutanoate + Coenzyme A + Nicotinamide adenine dinucleotide → CO2 + Nicotinamide adenine dinucleotide - reduced + Isobutyryl-CoA  (cytosol)
   Genes: WP_034673147.1 and WP_034673149.1 and WP_034673152.1 and WP_034673154.1

7. 2-oxoisovalerate dehydrogenase (acylating; 3-methyl-2-oxopentanoate), EC 1.2.1.25
   (S)-3-Methyl-2-oxopentanoate + Coenzyme A + Nicotinamide adenine dinucleotide → CO2 + Nicotinamide adenine dinucleotide - reduced + 2-Methylbutanoyl-CoA  (cytosol)
   Genes: WP_034673147.1 and WP_034673149.1 and WP_034673152.1 and WP_034673154.1

Subsystem: Valine, leucine and isoleucine degradation